UMP biosynthesis via de novo pathway in Ruegeria profundi

Class: Pyrimidine metabolism. Proteins placed by automatic annotation (unreviewed entries).

Sub-pathway: (S)-dihydroorotate from bicarbonate
Step 1 of 3: carbamoyl-phosphate synthase (glutamine-hydrolyzing) (EC 6.3.5.5); glutaminase (EC 3.5.1.2). Genes: carA (AVO44_07125, A0A0X3TW60)
  hydrogencarbonate + L-glutamine + 2 ATP + H2O = carbamoyl phosphate + L-glutamate + 2 ADP + phosphate + 2 H(+) [RHEA:18633]
  L-glutamine + H2O = L-glutamate + NH4(+) [RHEA:15889]
Step 1 of 3: carbamoyl-phosphate synthase (glutamine-hydrolyzing) (EC 6.3.5.5); carbamoyl-phosphate synthase (ammonia) (EC 6.3.4.16). Genes: carB (AVO44_09990, A0A0X3TUY6)
  hydrogencarbonate + L-glutamine + 2 ATP + H2O = carbamoyl phosphate + L-glutamate + 2 ADP + phosphate + 2 H(+) [RHEA:18633]
  hydrogencarbonate + NH4(+) + 2 ATP = carbamoyl phosphate + 2 ADP + phosphate + 2 H(+) [RHEA:18029]
Step 2 of 3: aspartate carbamoyltransferase (EC 2.1.3.2). Genes: pyrB (AVO44_13930, A0A0X3TT82)
  carbamoyl phosphate + L-aspartate = N-carbamoyl-L-aspartate + phosphate + H(+) [RHEA:20013]
Step 3 of 3: dihydroorotase (EC 3.5.2.3). Genes: pyrC (AVO44_08150, A0A0X3TZX4)
  (S)-dihydroorotate + H2O = N-carbamoyl-L-aspartate + H(+) [RHEA:24296]

Sub-pathway: orotate from (S)-dihydroorotate (quinone route)
Step 1 of 1: dihydroorotate dehydrogenase (quinone) (EC 1.3.5.2). Genes: AVO44_03150 (A0A0X3U2L8)
  (S)-dihydroorotate + a quinone = orotate + a quinol [RHEA:30187]

Sub-pathway: UMP from orotate
Step 1 of 2: orotate phosphoribosyltransferase (EC 2.4.2.10). Genes: pyrE (AVO44_01545, A0A0X3U2C1)
  orotidine 5'-phosphate + diphosphate = orotate + 5-phospho-alpha-D-ribose 1-diphosphate [RHEA:10380]
Step 2 of 2: orotidine-5'-phosphate decarboxylase (EC 4.1.1.23). Genes: pyrF (AVO44_16065, A0A0X3TS12)
  orotidine 5'-phosphate + H(+) = UMP + CO2 [RHEA:11596]
